Organism: Homo sapiens
Evidence: text mining, prediction, high-throughput screens or automatic expansion of pathway diagrams; not curated as such by hand

Text-mined or predicted regulation:
CCNB1 (G2/mitotic-specific cyclin-B1) acts on [this gene product] [RLIMS-P; PMID 19369249]
E2F4 (Transcription factor E2F4) regulates transcription of [this gene product] [HTRIdb, PAZAR, DoRothEA confidence D; PMID 17531812]
RARB (Retinoic acid receptor beta) induces transcription of [this gene product] [ExTRI; PMID 1850696]
TP53 (Cellular tumor antigen p53) induces transcription of [this gene product] [ExTRI; PMID 16061649]
Transcription factors without a cited paper, each regulates transcription of [this gene product]: ETS1, FOS, FOXA1, FOXP1, HNF4A, RUNX1, SPI1 [PAZAR, DoRothEA confidence D]

Target: CKAP2
Identifier: Q8WWK9
Protein name: Cytoskeleton-associated protein 2